Organism: Vibrio tetraodonis subsp. pristinus. Proteins placed by automatic annotation (unreviewed entries).

Sub-pathway: GMP from XMP (L-Gln route)
Step 1 of 1: GMP synthase (glutamine-hydrolyzing) (EC 6.3.5.2). Genes: guaA (GTG28_00460, A0A6L8LRF3)
  XMP + L-glutamine + ATP + H2O = GMP + L-glutamate + AMP + diphosphate + 2 H(+) [RHEA:11680]

Pathway: GMP biosynthesis (purine metabolism) in Vibrio tetraodonis subsp. pristinus.
